Predicted complex IRX4-MAGEA1-MAGEB6
Organism: Homo sapiens
Complex Portal accession: CPX-15585

Components:
- MAGEA1 (Melanoma-associated antigen 1, UniProt P43355)
- IRX4 (Iroquois-class homeodomain protein IRX-4, UniProt P78413)
- MAGEB6 (Melanoma-associated antigen B6, UniProt Q8N7X4)

hu.MAP: huMAP3_05978.1
Evidence: machine learning method evidence used in automatic assertion (ECO:0008004)